Organism: Paenibacillus lycopersici. Proteins placed by automatic annotation (unreviewed entries).

Sub-pathway: glycine from L-serine
Step 1 of 1: glycine hydroxymethyltransferase (EC 2.1.2.1). Genes: glyA (GXP70_28515, A0A6C0G6A0)
  (6R)-5,10-methylene-5,6,7,8-tetrahydrofolate + glycine + H2O = (6S)-5,6,7,8-tetrahydrofolate + L-serine [RHEA:15481]

Pathway: glycine biosynthesis (amino-acid biosynthesis) in Paenibacillus lycopersici.
